# Pathways in cancer - Lipotes vexillifer (Yangtze River dolphin) (part 1 of 2)
KEGG pathway lve05200
Organism: Lipotes vexillifer (Yangtze River dolphin) (Eukaryotes > Animals > Mammals > Artiodactyla)
Derived from the reference map by orthology, which does not show that the pathway is active here.
Class: Human Diseases > Cancer: overview

[Interactions and regulation (reference wiring, genes placed by orthology)]
Testosterone activates AR.
Dihydrotestosterone activates AR.
The complex of AR + HSP90AB1/HSP90AA1/HSP90B1 activates AR.
Progesterone/Flutamide/Estradiol-17beta activates AR.
Cholesterol binds SHH.
SHH inhibits PTCH1.
PTCH1 inhibits SMO.
SMO activates SUFU.
SUFU has lost its interaction with GLI1/GLI2/GLI3.
GLI1/GLI2/GLI3 induces expression of BMP2/BMP4, GLI1, WNT1 group (WNT1, WNT2, WNT2B, WNT3, WNT3A, WNT4, WNT5A, WNT5B, WNT6, WNT7A, WNT7B, WNT8B, WNT8A, WNT9B, WNT9A, WNT10B, WNT10A, WNT11, WNT16), HHIP and PTCH1/PTCH2.
JAG1/JAG2 activates NOTCH1 group (NOTCH1, NOTCH2, NOTCH3, NOTCH4).
NOTCH1 group induces expression of ERBB2, HES1/HES5, HEY1/HEY2/HEYL and FLT4.
DLL3/DLL4/DLL1 activates NOTCH1 group.
Fumarate inhibits EGLN2/EGLN1/EGLN3.
EGLN2/EGLN1/EGLN3 has lost its interaction with HIF1A/EPAS1.
HIF1A/EPAS1 induces expression of SLC2A1, VEGFA group (VEGFA, VEGFB, PGF, VEGFC, VEGFD), PDGFB, TGFB1/TGFB2/TGFB3 and TGFA.
HIF1A/EPAS1 binds ARNT/ARNT2 and CREBBP/EP300.
The complex of ELOB/103068411 [ELOB]/103069889 [ELOB] + ELOC + VHL + CUL2 + RBX1 has lost its interaction with HIF1A/EPAS1.
Acrolein inhibits KEAP1.
KEAP1 inhibits NFE2L2.
NFE2L2 induces expression of HMOX1, NQO1, MGST2 group (MGST2, MGST1, GSTM3, GSTM4, MGST3, GSTA2, GSTA4, GSTO1, GSTO2, 103081925 [GST], 103082194 [GST], 103082472 [GST], 103070610 [GSTP], 103079831 [GSTP]) and TXNRD3/TXNRD2/TXNRD1.
4-Hydroxynonenal inhibits KEAP1.
Superoxide inhibits KEAP1.
Hydrogen peroxide inhibits KEAP1.
Hydroperoxyl radical inhibits KEAP1.
Hydroxyl radical inhibits KEAP1.
FASLG activates FAS.
FAS activates FADD.
FADD activates CASP8.
CASP8 activates BID.
BID acts indirectly on CYCS group (CYCS, 103069156 [CYC], 103079638 [CYC], 103083173 [CYC]).
CYCS group activates CASP9.
CYCS group binds APAF1.
CASP9 activates CASP3/CASP7.
TGFB1/TGFB2/TGFB3 activates the complex of TGFBR1 + TGFBR2.
The complex of TGFBR1 + TGFBR2 has lost its interaction with SMAD2/SMAD3.
SMAD2/SMAD3 binds SMAD4.
CASP3 activates DCC.
DCC has lost its interaction with the complex of CASP9 + APPL1.
The complex of CASP9 + APPL1 has lost its interaction with CASP3.
KIF7 binds SUFU.
Nitric oxide inhibits KEAP1.
BCL2L1 inhibits BAX and BAK1.
BAK1 activates CYCS group.
BAX activates CYCS group.
BAD inhibits BCL2.
BCL2 inhibits BAX.
BBC3 inhibits BCL2.
BCL2L11 inhibits BCL2.
MECOM activates the complex of CTBP2/CTBP1 + HDAC1/HDAC2.
WNT1 group activates the complex of FZD1 group (FZD1, FZD7, FZD3, FZD4, FZD5, FZD8, FZD6, FZD9, FZD10, 103076632 [FZD2]) + LRP6/LRP5.
The complex of FZD1 group + LRP6/LRP5 activates DVL2/DVL3/DVL1.
DVL2/DVL3/DVL1 inhibits GSK3B.
GSK3B has lost its interaction with CTNNB1.
CTNNB1 activates TCF7 group (TCF7, TCF7L1, TCF7L2, LEF1).
TCF7 group induces expression of BIRC5, MYC and CCND1.
F2 activates F2R group (F2R, F2RL3, LPAR1, LPAR2, LPAR3, LPAR4, LPAR5, LPAR6, AGTR1) and CXCR4.
AGT activates F2R group and CXCR4.
FRAT1/FRAT2 binds DVL2/DVL3/DVL1.
RUNX1/MECOM activates the complex of CTBP2/CTBP1 + HDAC1/HDAC2.
Prostaglandin E2 activates PTGER1 group (PTGER1, PTGER2, PTGER3, PTGER4).
CXCL12 activates CXCR4.
1-Acyl-sn-glycerol 3-phosphate activates F2R group and CXCR4.
CDKN2A has lost its interaction with MDM2.
MDM2 inhibits TP53.
TP53 has lost its interaction with CDKN1A, GADD45G/GADD45A/GADD45B, BAK1, POLK, BAX and DDB2.
CDKN1A inhibits the complex of CCND1/CCND2/CCND3 + CDK4/CDK6.
The complex of CCND1/CCND2/CCND3 + CDK4/CDK6 phosphorylates RB1.
RB1 dissociates from E2F1/E2F2/E2F3.
COL4A6 group (COL4A6, COL4A3, COL4A4, COL4A1, COL4A2, COL4A5, LAMA2, LAMA1, LAMA5, LAMA3, LAMA4, LAMB1, LAMB2, LAMB3, LAMB4, LAMC1, LAMC2, LAMC3, FN1) activates the complex of ITGB1 + ITGA2 group (ITGA2, ITGA2B, ITGA3, ITGA6, ITGAV).
The complex of ITGB1 + ITGA2 group activates PTK2.
PTK2 activates PIK3CA group (PIK3CA, PIK3CB, PIK3CD, PIK3R1, PIK3R3, PIK3R2).
PIK3CA group activates Phosphatidylinositol-3,4,5-trisphosphate.
Phosphatidylinositol-3,4,5-trisphosphate activates AKT3/AKT1/AKT2.
AKT3/AKT1/AKT2 inhibits GSK3B, CASP9, BAD, FOXO1, CDKN1B and CDKN1A by phosphorylation.
AKT3/AKT1/AKT2 activates CHUK/IKBKB/IKBKG, MTOR and MDM2 by phosphorylation.
CHUK/IKBKB/IKBKG phosphorylates NFKBIA.
NFKBIA dissociates from NFKB1/NFKB2/RELA.
NFKB1/NFKB2/RELA induces expression of PTGS2, NOS2, BCL2, BIRC3 group (BIRC3, BIRC2, XIAP, BIRC7), BCL2L1, TRAF1 group (TRAF1, TRAF2, TRAF3, TRAF4, TRAF5, TRAF6) and CCND1.
MTOR activates RPS6KB2/RPS6KB1 by phosphorylation.
BAD inhibits BCL2L1.
F2 activates BDKRB1 group (BDKRB1, BDKRB2, EDNRA, EDNRB).
BDKRB1 group activates GNAQ/GNA11.
GNAQ/GNA11 activates PLCB4 group (PLCB4, PLCB1, PLCB3, PLCB2).
PLCB4 group activates D-myo-Inositol 1,4,5-trisphosphate, Diacylglycerol and Calcium cation.
Calcium cation activates RASGRP1 group (RASGRP1, RASGRP2, RASGRP3, RASGRP4).
RASGRP1 group activates KRAS/HRAS/NRAS.
KRAS/HRAS/NRAS activates ARAF/BRAF/RAF1, PIK3CA group, RASSF1 and RALGDS.
ARAF/BRAF/RAF1 activates MAP2K1/MAP2K2 by phosphorylation.
MAP2K1/MAP2K2 activates MAPK1/MAPK3 by phosphorylation.
MAPK1/MAPK3 activates JUN, FOS/103072956 [FOS], MYC, ETS1 and RPS6KA5 by phosphorylation.
MYC induces expression of VEGFA group, CXCL8, MMP1/MMP2/MMP9, CCND1 and CDK4.
FOS/103072956 [FOS] induces expression of VEGFA group, CXCL8, MMP1/MMP2/MMP9, CCND1 and CDK4.
JUN induces expression of VEGFA group, CXCL8, MMP1/MMP2/MMP9, CCND1 and CDK4.
RPS6KA5 induces expression of MYC.
ETS1 induces expression of VEGFA group, MMP1/MMP2/MMP9, CXCL8, CCND1 and CDK4.
RASSF1 has lost its interaction with STK4 and CCND1.
RALGDS activates RALA/RALB and RAC1 group (RAC1, RAC2, RAC3, RHOA).
RAC1 group acts indirectly on MAPK10/MAPK8/MAPK9.
RALA/RALB activates RALBP1 and PLD2/PLD1.
PLD2/PLD1 activates Phosphatidate.
RALBP1 inhibits CDC42 group (CDC42, RAC1, RAC2, RAC3).
Diacylglycerol activates PRKCA/PRKCB/PRKCG and RASGRP1 group.
KNG1 activates BDKRB1 group.
EDN1 activates BDKRB1 group.
BCR/ABL1 activates STAT5A/STAT5B and GRB2.
BCR/ABL1 activates the complex of CRK/CRKL + CBL by phosphorylation.
The complex of CRK/CRKL + CBL activates PIK3CA group.
STAT5A/STAT5B induces expression of BCL2L1 and PIM1/PIM2.
GRB2 activates SOS1/SOS2.
SOS1/SOS2 activates KRAS/HRAS/NRAS.
PTEN has lost its interaction with Phosphatidylinositol-3,4,5-trisphosphate.
NKX3-1 has lost its interaction with AKT3/AKT1/AKT2.
CDKN2A has lost its interaction with the complex of CCND1/CCND2/CCND3 + CDK4/CDK6.
TERT activates DNA.
The complex of MYC + MAX inhibits ZBTB17.
The complex of MYC + MAX induces expression of CKS1B/CKS2.
ZBTB17 induces expression of CDKN2B.
CDKN2B inhibits the complex of CCND1/CCND2/CCND3 + CDK4/CDK6.
CKS1B/CKS2 activates the complex of SKP2 + SKP1 group (SKP1, CUL1, RBX1, 103090703 [SKP1]).
The complex of SKP2 + SKP1 group inhibits CDKN1B.
CDKN1B inhibits the complex of CDK2 + CCNE1/CCNE2.
The complex of CDK2 + CCNE1/CCNE2 phosphorylates RB1.
AGT activates BDKRB1 group.
IL2 group (IL2, IL3, IL4, IL5, IL6, IL7, IL12A, IL12B, IL13, IL15, IL23A, EPO, IFNG, 103083537 [IL13], 103068617 [IFNA], 103069181 [IFNA], 103069739 [IFNA], 103073219 [IFNA], 103090661 [IFNA], 103091202 [IFNA]) activates IL2RA group (IL2RA, IL2RB, IL2RG, IL3RA, IL4R, CSF2RB, IL5RA, IL6R, IL6ST, IL7R, IL12RB1, IL12RB2, IL13RA1, IL15RA, IL23R, EPOR, IFNAR1, IFNAR2, IFNGR1, IFNGR2).
IL2RA group activates JAK1/JAK2/JAK3.
JAK1/JAK2/JAK3 activates STAT3, STAT1, STAT5A/STAT5B and STAT2/STAT4/STAT6 by phosphorylation.
STAT3 induces expression of VEGFA group.
STAT1 induces expression of VEGFA group.
TGFA activates EGFR.
EGFR activates PIK3CA group, JAK1/JAK2/JAK3 and PLCG1/PLCG2.
PLCG1/PLCG2 activates Diacylglycerol and Calcium cation.
PRKCA/PRKCB/PRKCG activates ARAF/BRAF/RAF1 and ELK1.
PRKCA/PRKCB/PRKCG acts indirectly on KRAS/HRAS/NRAS.
Calcium cation activates PRKCA/PRKCB/PRKCG and CALML4 group (CALML4, CALML5, CALML6, CALM1, CALM2, CALM3, 103074541 [CALM]).
CALML4 group activates CAMK2G group (CAMK2G, CAMK2B, CAMK2A, CAMK2D).
CAMK2G group indirectly activates KRAS/HRAS/NRAS.
PDGFA/PDGFB activates PDGFRA/PDGFRB.
PDGFRA/PDGFRB activates PLCG1/PLCG2, GRB2 and PIK3CA group.
IGF1/IGF2 activates IGF1R.
IGF1R activates PLCG1/PLCG2, GRB2 and PIK3CA group.
KITLG activates KIT.
KIT activates PIK3CA group and GRB2.
FLT3LG activates FLT3.
FLT3 activates PIK3CA group and GRB2.
EGF activates EGFR.
ERBB2 activates PIK3CA group and JAK1/JAK2/JAK3.
EML4/ALK activates JAK1/JAK2/JAK3 and PIK3CA group.
EML4/ALK indirectly activates KRAS/HRAS/NRAS.
RASSF5 binds RASSF1.
HGF activates MET.
MET activates GRB2.
FGF1 group (FGF1, FGF2, FGF8, FGF5, FGF18, FGF16, FGF6, FGF3, FGF10, FGF7, FGF22, FGF17, FGF4, FGF20, FGF9, FGF21, FGF23, 103081170 [FGF19]) activates FGFR1 group (FGFR1, FGFR2, FGFR3, FGFR4).
FGFR1 group activates GRB2.
NTRK1 group (NTRK1, TPM3, TPR, TFG) acts indirectly on KRAS/HRAS/NRAS.
RET/CCDC6/NCOA4 acts indirectly on KRAS/HRAS/NRAS.
RASSF1 has lost its interaction with KRAS/HRAS/NRAS.
DAPK2/DAPK1/DAPK3 has lost its interaction with MAPK1/MAPK3.
PAX8/PPARG binds RXRA/RXRB/RXRG.
Estradiol-17beta binds the complex of NCOA1/NCOA3 + FOS/JUN/103072956 [FOS] + ESR1/ESR2.
The complex of NCOA1/NCOA3 + FOS/JUN/103072956 [FOS] + ESR1/ESR2 induces expression of CCND1, MYC and PPARD.
ZBTB16/RARA induces expression of CCNA1/CCNA2.
PML/RARA inhibits SPI1.
PML/RARA induces expression of CCNA1/CCNA2.
SPI1 has lost its interaction with CSF3R and CSF2RA.
RUNX1/103077217 [RUNX1T1] inhibits SPI1 and CEBPA.
CEBPA has lost its interaction with CSF3R, IL6, E2F1/E2F2/E2F3 and MYC.
EML4/ALK activates PLCG1/PLCG2.
Retinoate/9-cis-Retinoic acid has lost its interaction with the complex of RARB + RXRA/RXRB/RXRG.
Estradiol-17beta binds ESR1/ESR2.

[Genes]
WNT2 (103089326): protein Wnt-2 [K00182]
WNT2B (103089709): protein Wnt-2b [K00182]
WNT3 (103081536): proto-oncogene Wnt-3 [K00312]
WNT3A (103087738): protein Wnt-3a [K00312]
NQO1 (103077151): LOW QUALITY PROTEIN: NAD(P)H dehydrogenase [quinone] 1 [K00355; EC 1.6.5.2]
WNT4 (103087836): protein Wnt-4 isoform X1 [K00408]
WNT5A (103070287): protein Wnt-5a-like isoform X1 [K00444]
WNT5B (103086235): protein Wnt-5b [K00444]
WNT6 (103079243): protein Wnt-6 [K00445]
HMOX1 (103077914): heme oxygenase 1 [K00510; EC 1.14.14.18]
WNT7A (103068582): protein Wnt-7a [K00572]
WNT7B (103083305): protein Wnt-7b isoform X1 [K00572]
WNT8B (103086715): protein Wnt-8b [K00714]
WNT8A (103091305): protein Wnt-8a [K00714]
MGST2 (103071326): LOW QUALITY PROTEIN: microsomal glutathione S-transferase 2 [K00799; EC 2.5.1.18]
MGST1 (103076713): microsomal glutathione S-transferase 1 [K00799; EC 2.5.1.18]
GSTM3 (103078333): glutathione S-transferase Mu 3 [K00799; EC 2.5.1.18]
GSTM4 (103078618): LOW QUALITY PROTEIN: glutathione S-transferase mu 1 [K00799; EC 2.5.1.18]
MGST3 (103081051): microsomal glutathione S-transferase 3 [K00799; EC 2.5.1.18]
103081925: glutathione S-transferase theta-1-like [K00799; EC 2.5.1.18]
103082194: glutathione S-transferase theta-4-like [K00799; EC 2.5.1.18]
103082472: glutathione S-transferase theta-1-like [K00799; EC 2.5.1.18]
GSTA2 (103085403): glutathione S-transferase A2 [K00799; EC 2.5.1.18]
GSTA4 (103085685): glutathione S-transferase A4 [K00799; EC 2.5.1.18]
GSTO1 (103087449): glutathione S-transferase omega-1 isoform X1 [K00799; EC 2.5.1.18]
GSTO2 (103087887): glutathione S-transferase omega-2 isoform X1 [K00799; EC 2.5.1.18]
PIK3CA (103085303): phosphatidylinositol 4,5-bisphosphate 3-kinase catalytic subunit alpha isoform [K00922; EC 2.7.1.153]
PIK3CB (103088756): phosphatidylinositol 4,5-bisphosphate 3-kinase catalytic subunit beta isoform [K00922; EC 2.7.1.153]
PIK3CD (103089257): LOW QUALITY PROTEIN: phosphatidylinositol 4,5-bisphosphate 3-kinase catalytic subunit delta isoform [K00922; EC 2.7.1.153]
WNT9B (103081263): protein Wnt-9b [K01064]
WNT9A (103087468): protein Wnt-9a [K01064]
PTEN (103074298): phosphatidylinositol 3,4,5-trisphosphate 3-phosphatase and dual-specificity protein phosphatase PTEN [K01110; EC 3.1.3.16, 3.1.3.48, 3.1.3.67]
PLD2 (103069742): phospholipase D2 isoform X1 [K01115; EC 3.1.4.4]
PLD1 (103084538): phospholipase D1 isoform X1 [K01115; EC 3.1.4.4]
PLCG1 (103068930): 1-phosphatidylinositol 4,5-bisphosphate phosphodiesterase gamma-1 isoform X1 [K01116; EC 3.1.4.11]
F2 (103082406): prothrombin [K01313; EC 3.4.21.5]
WNT10B (103078356): protein Wnt-10b [K01357]
WNT10A (103078970): protein Wnt-10a [K01357]
WNT11 (103091035): protein Wnt-11 [K01384]
MMP1 (103089047): interstitial collagenase [K01388; EC 3.4.24.7]
MMP2 (103071760): matrix metallopeptidase 2 [K01398; EC 3.4.24.24]
MMP9 (103086240): matrix metalloproteinase-9 [K01403; EC 3.4.24.35]
WNT16 (103085163): protein Wnt-16 [K01558]
FH (103089019): fumarate hydratase, mitochondrial [K01679; EC 4.2.1.2]
APAF1 (103069785): apoptotic protease-activating factor 1 isoform X1 [K02084]
APC (103083467): adenomatous polyposis coli protein isoform X1 [K02085]
APC2 (103084983): adenomatous polyposis coli protein 2 [K02085]
CDK4 (103084826): cyclin-dependent kinase 4 [K02089; EC 2.7.11.22]
CDK6 (103081338): cyclin-dependent kinase 6 [K02091; EC 2.7.11.22]
CTNNB1 (103078301): catenin beta-1 isoform X1 [K02105]
AXIN1 (103085333): axin-1 [K02157]
BAD (103083608): bcl2 antagonist of cell death [K02158]
BAX (103084066): apoptosis regulator BAX isoform X1 [K02159]
BCL2 (103077294): apoptosis regulator Bcl-2 [K02161]
CALML4 (103072156): LOW QUALITY PROTEIN: calmodulin-like protein 4 [K02183]
103074541: LOW QUALITY PROTEIN: calmodulin-like protein 1-like [K02183]
CALML5 (103074817): calmodulin-like protein 5 [K02183]
CALML6 (103079915): calmodulin-like protein 6 [K02183]
CALM1 (103080762): calmodulin isoform X1 [K02183]
CALM2 (103087479): calmodulin [K02183]
CALM3 (103091655): calmodulin [K02183]
CASP3 (103073819): caspase-3 [K02187; EC 3.4.22.56]
CDK2 (103089138): cyclin-dependent kinase 2 isoform X1 [K02206; EC 2.7.11.22]
CKS1B (103074604): cyclin-dependent kinase regulatory subunit CKS1 [K02219]
CKS2 (103078409): cyclin-dependent kinase regulatory subunit CKS1 [K02219]
103076632: frizzled-2-like [K02235]
FZD3 (103079251): frizzled-3 [K02329]
DVL2 (103078766): segment polarity protein dishevelled homolog DVL-2 [K02353]
DVL3 (103082466): segment polarity protein dishevelled homolog DVL-3 isoform X1 [K02353]
DVL1 (103086975): segment polarity protein dishevelled homolog DVL-1 isoform X1 [K02353]
FZD4 (103086596): frizzled-4 [K02354]
FADD (103080339): FAS-associated death domain protein [K02373]
FZD5 (103087849): frizzled-5 [K02375]
FZD8 (103088051): LOW QUALITY PROTEIN: frizzled-8 [K02375]
FZD6 (103074920): frizzled-6 isoform X1 [K02376]
FZD1 (103086341): frizzled-1 [K02432]
FZD7 (103091081): frizzled-7 [K02432]
NFKB1 (103068644): nuclear factor NF-kappa-B p105 subunit isoform X1 [K02580]
NOTCH1 (103091390): neurogenic locus notch homolog protein 1 [K02599]
TCF7 (103074150): transcription factor 7 [K02620]
PIK3R1 (103070370): phosphatidylinositol 3-kinase regulatory subunit alpha isoform X1 [K02649]
PIK3R3 (103078725): LOW QUALITY PROTEIN: phosphatidylinositol 3-kinase regulatory subunit gamma [K02649]
PIK3R2 (103083960): phosphatidylinositol 3-kinase regulatory subunit beta [K02649]
PRKCA (103073028): protein kinase C alpha type isoform X1 [K02677; EC 2.7.11.13]
ETS1 (103079793): transforming protein p68/c-ets-1 isoform X1 [K02678]
HRAS (103076043): GTPase HRas isoform X1 [K02833]
FZD9 (103080648): frizzled-9 [K02842]
FZD10 (103081501): LOW QUALITY PROTEIN: frizzled class receptor 10 [K02842]
LRP6 (103073192): low-density lipoprotein receptor-related protein 6 isoform X1 [K03068]
LRP5 (103090555): low-density lipoprotein receptor-related protein 5 [K03068]
FRAT1 (103084685): proto-oncogene FRAT1 [K03069]
GSK3B (103074757): glycogen synthase kinase-3 beta isoform X1 [K03083; EC 2.7.11.26]
SKP1 (103074429): LOW QUALITY PROTEIN: S-phase kinase-associated protein 1 [K03094]
103090703: S-phase kinase-associated protein 1-like [K03094]
FRAT2 (103072485): GSK-3-binding protein FRAT2 [K03096]
SOS1 (103079242): son of sevenless homolog 1 [K03099]
SOS2 (103081084): son of sevenless homolog 2-like [K03099]
TRAF1 (103085868): TNF receptor-associated factor 1 [K03172]
TRAF2 (103088738): TNF receptor-associated factor 2 [K03173; EC 2.3.2.27]
TRAF3 (103084510): TNF receptor-associated factor 3 isoform X1 [K03174]
TRAF6 (103088795): TNF receptor-associated factor 6-like [K03175; EC 2.3.2.27]
NTRK1 (103071756): high affinity nerve growth factor receptor isoform X1 [K03176; EC 2.7.10.1]
WNT1 (103078640): proto-oncogene Wnt-1 [K03209]
CUL1 (103070988): cullin-1 isoform X1 [K03347]
POLK (103080788): DNA polymerase kappa [K03511; EC 2.7.7.7]
RBX1 (103090829): E3 ubiquitin-protein ligase RBX1 [K03868; EC 2.3.2.32]
CUL2 (103074974): cullin-2 isoform X1 [K03870]
VHL (103080565): LOW QUALITY PROTEIN: von Hippel-Lindau tumor suppressor, E3 ubiquitin protein ligase [K03871]
ELOC (103070363): transcription elongation factor B polypeptide 1 [K03872]
103068411: transcription elongation factor B polypeptide 2-like [K03873]
103069889: uncharacterized protein LOC103069889 [K03873]
ELOB (103080937): transcription elongation factor B polypeptide 2 [K03873]
SKP2 (103090160): S-phase kinase-associated protein 2 isoform X1 [K03875]
KNG1 (103076963): kininogen-1 isoform X1 [K03898]
F2R (103078013): proteinase-activated receptor 1 [K03914]
BDKRB1 (103086124): B1 bradykinin receptor [K03915]
BDKRB2 (103085840): B2 bradykinin receptor [K03916]
HSP90AB1 (103068450): heat shock protein HSP 90-beta isoform X1 [K04079]
HSP90AA1 (103087641): heat shock protein HSP 90-alpha [K04079]
AGTR1 (103090648): type-1 angiotensin II receptor [K04166]
CXCR4 (103073013): c-X-C chemokine receptor type 4 [K04189]
EDNRA (103068976): endothelin-1 receptor isoform X1 [K04197]
EDNRB (103071062): endothelin B receptor [K04198]
F2RL3 (103071951): proteinase-activated receptor 4 [K04236]
PTGER1 (103071905): prostaglandin E2 receptor EP1 subtype [K04258]
PTGER2 (103069314): LOW QUALITY PROTEIN: prostaglandin E2 receptor EP2 subtype [K04259]
PTGER3 (103075713): prostaglandin E2 receptor EP3 subtype isoform X1 [K04260]
PTGER4 (103075612): prostaglandin E2 receptor EP4 subtype [K04261]
LPAR6 (103071883): lysophosphatidic acid receptor 6 [K04273]
LPAR4 (103078023): lysophosphatidic acid receptor 4 isoform X1 [K04275]
LPAR1 (103091078): lysophosphatidic acid receptor 1 [K04289]
LPAR2 (103074802): lysophosphatidic acid receptor 2 [K04291]
LPAR3 (103073033): lysophosphatidic acid receptor 3 [K04294]
PRKACA (103074112): cAMP-dependent protein kinase catalytic subunit alpha isoform X1 [K04345; EC 2.7.11.11]
PRKACB (103077464): cAMP-dependent protein kinase catalytic subunit beta [K04345; EC 2.7.11.11]
GNA12 (103069136): guanine nucleotide-binding protein subunit alpha-12 [K04346]
RASGRP1 (103080961): RAS guanyl-releasing protein 1 isoform X1 [K04350]
EGF (103073883): pro-epidermal growth factor isoform X1 [K04357]
FGF8 (103069069): fibroblast growth factor 8 isoform X1 [K04358]
FGF5 (103069327): fibroblast growth factor 5 [K04358]
FGF18 (103071879): fibroblast growth factor 18 [K04358]
FGF16 (103072981): fibroblast growth factor 16 [K04358]
FGF6 (103077422): fibroblast growth factor 6 [K04358]
FGF3 (103080890): LOW QUALITY PROTEIN: fibroblast growth factor 3 [K04358]
FGF10 (103083967): fibroblast growth factor 10 [K04358]
FGF7 (103086359): fibroblast growth factor 7 [K04358]
FGF22 (103087751): LOW QUALITY PROTEIN: fibroblast growth factor 22 [K04358]
FGF17 (103088257): fibroblast growth factor 17 isoform X1 [K04358]
FGF4 (103090085): fibroblast growth factor 4 [K04358]
FGF20 (103091027): fibroblast growth factor 20 [K04358]
FGF9 (103091045): fibroblast growth factor 9 [K04358]
PDGFA (103089216): platelet-derived growth factor subunit A [K04359]
EGFR (103071962): epidermal growth factor receptor isoform X1 [K04361; EC 2.7.10.1]
FGFR1 (103069902): fibroblast growth factor receptor 1 isoform X1 [K04362; EC 2.7.10.1]
PDGFRA (103071473): platelet-derived growth factor receptor alpha [K04363; EC 2.7.10.1]
GRB2 (103079766): growth factor receptor-bound protein 2 isoform X1 [K04364]
BRAF (103079256): serine/threonine-protein kinase B-raf [K04365; EC 2.7.11.1]
RAF1 (103087933): RAF proto-oncogene serine/threonine-protein kinase isoform X1 [K04366; EC 2.7.11.1]
MAP2K1 (103082805): dual specificity mitogen-activated protein kinase kinase 1 isoform X1 [K04368; EC 2.7.12.2]
MAP2K2 (103090769): dual specificity mitogen-activated protein kinase kinase 2 [K04369; EC 2.7.12.2]
MAPK1 (103070260): mitogen-activated protein kinase 1 isoform X1 [K04371; EC 2.7.11.24]
MAPK3 (103075543): mitogen-activated protein kinase 3 [K04371; EC 2.7.11.24]
ELK1 (103091628): ETS domain-containing protein Elk-1 isoform X1 [K04375]
MYC (103089962): myc proto-oncogene protein isoform X1 [K04377]
103072956: uncharacterized protein LOC103072956 [K04379]
FOS (103084433): proto-oncogene c-Fos isoform X1 [K04379]
AXIN2 (103072027): axin-2 [K04385]
TGFBR2 (103077265): TGF-beta receptor type-2 isoform X1 [K04388; EC 2.7.11.30]
FASLG (103073066): tumor necrosis factor ligand superfamily member 6 [K04389]
FAS (103080104): tumor necrosis factor receptor superfamily member 6 [K04390]
RAC1 (103074749): ras-related C3 botulinum toxin substrate 1 isoform X1 [K04392]
CDC42 (103088294): cell division control protein 42 homolog isoform X1 [K04393]
CASP7 (103083104): caspase-7 isoform X1 [K04397; EC 3.4.22.60]
CASP8 (103077054): caspase-8 [K04398; EC 3.4.22.61]
CASP9 (103086745): caspase-9 isoform X1 [K04399; EC 3.4.22.62]
GADD45G (103079241): growth arrest and DNA damage-inducible protein GADD45 gamma [K04402]
GADD45A (103080866): growth arrest and DNA damage-inducible protein GADD45 alpha isoform X1 [K04402]
GADD45B (103089793): growth arrest and DNA damage-inducible protein GADD45 beta [K04402]
STK4 (103079150): serine/threonine-protein kinase 4 [K04411]
CRK (103087905): adapter molecule crk isoform X1 [K04438]
CRKL (103090463): crk-like protein [K04438]
MAPK10 (103078792): mitogen-activated protein kinase 10 isoform X1 [K04440; EC 2.7.11.24]
MAPK8 (103084630): mitogen-activated protein kinase 8 isoform X1 [K04440; EC 2.7.11.24]
MAPK9 (103087676): mitogen-activated protein kinase 9 isoform X1 [K04440; EC 2.7.11.24]
RPS6KA5 (103080020): ribosomal protein S6 kinase alpha-5 [K04445; EC 2.7.11.1]
JAK2 (103076804): tyrosine-protein kinase JAK2 [K04447; EC 2.7.10.2]
JUN (103071861): transcription factor AP-1 [K04448]
TP53 (103089875): cellular tumor antigen p53 isoform X1 [K04451]
MAX (103073636): protein max isoform X1 [K04453]
AKT3 (103068921): RAC-gamma serine/threonine-protein kinase isoform X1 [K04456; EC 2.7.11.1]
AKT1 (103076365): RAC-alpha serine/threonine-protein kinase isoform X1 [K04456; EC 2.7.11.1]
AKT2 (103084975): RAC-beta serine/threonine-protein kinase isoform X1 [K04456; EC 2.7.11.1]
MECOM (103078502): MDS1 and EVI1 complex locus protein EVI1 isoform X1 [K04462; EC 2.1.1.367]
CHUK (103085220): inhibitor of nuclear factor kappa-B kinase subunit alpha [K04467; EC 2.7.11.10]
NFKB2 (103076968): nuclear factor NF-kappa-B p100 subunit isoform X1 [K04469]
RAD51 (103075744): DNA repair protein RAD51 homolog 1 [K04482]
103076219: DNA repair protein RAD51 homolog 1-like [K04482]
TCF7L1 (103069353): transcription factor 7-like 1 [K04490]
